A KEGG organism pathway
Organism: Microcystis protocystis (Prokaryotes > Bacteria > Cyanobacteriota > Microcystis)
Derived from the reference map by orthology, which does not show that the pathway is active here.
Only part of this genome's gene assignments is listed here.

## Reactions
* UDP-alpha-D-galactose <=> UDP-glucose. UDP-glucose <=> UDP-alpha-D-galactose (R00291, EC 5.1.3.2). Catalysed by UDP-glucose 4-epimerase: galE (ACQY1X_09505).

Name of this pathway: Galactose metabolism - Microcystis protocystis
KEGG pathway mprc00052
Class: Metabolism > Carbohydrate metabolism
